Organism: Ophiocordyceps polyrhachis-furcata BCC 54312. Proteins placed by automatic annotation (unreviewed entries).

Sub-pathway: protein N(6)-(lipoyl)lysine from octanoyl-[acyl-carrier-protein]
Step 2 of 2: lipoyl synthase (EC 2.8.1.8). Genes: L249_0837 (A0A367LDR4)
  [[Fe-S] cluster scaffold protein carrying a second [4Fe-4S](2+) cluster] + N(6)-octanoyl-L-lysyl-[protein] + 2 oxidized [2Fe-2S]-[ferredoxin] + 2 S-adenosyl-L-methionine + 4 H(+) = [[Fe-S] cluster scaffold protein] + N(6)-[(R)-dihydrolipoyl]-L-lysyl-[protein] + 4 Fe(3+) + 2 hydrogen sulfide + 2 5'-deoxyadenosine + 2 L-methionine + 2 reduced [2Fe-2S]-[ferredoxin] [RHEA:16585]

Pathway: protein lipoylation via endogenous pathway (protein modification) in Ophiocordyceps polyrhachis-furcata BCC 54312.
